# Quorum sensing - Nocardioides coralli
KEGG pathway ncq02024
Organism: Nocardioides coralli (Prokaryotes > Bacteria > Actinomycetota > Nocardioides)
The steps and any description are KEGG's general ones. This genome's genes are matched to them by orthology.
Class: Cellular Processes > Cellular community - prokaryotes

## Genes
  K6T13_16400: aminodeoxychorismate/anthranilate synthase component II [K01658; EC 4.1.3.27]
  K6T13_10825: 3-deoxy-7-phosphoheptulonate synthase class II [K01626; EC 2.5.1.54]
  K6T13_16420: anthranilate synthase family protein [K13063; EC 2.6.1.86]
  K6T13_05465: ABC transporter substrate-binding protein [K02055]
  K6T13_05475: ABC transporter permease subunit [K02053]
  K6T13_05470: ABC transporter permease subunit [K02054]
  K6T13_05480: ABC transporter ATP-binding protein [K02052]
  K6T13_00435: ABC transporter substrate-binding protein [K01999]
  K6T13_02795: amino acid ABC transporter substrate-binding protein [K01999]
  K6T13_10410: ABC transporter substrate-binding protein [K01999]
  K6T13_00440: branched-chain amino acid ABC transporter permease [K01997]
  K6T13_02790: branched-chain amino acid ABC transporter permease [K01997]
  K6T13_10390: hypothetical protein [K01997]
  K6T13_00445: branched-chain amino acid ABC transporter permease [K01998]
  K6T13_02785: branched-chain amino acid ABC transporter permease [K01998]
  K6T13_10395: branched-chain amino acid ABC transporter permease [K01998]
  K6T13_00450: ABC transporter ATP-binding protein [K01995]
  K6T13_02780: ABC transporter ATP-binding protein [K01995]
  K6T13_10400: ABC transporter ATP-binding protein [K01995]
  K6T13_00455: ABC transporter ATP-binding protein [K01996]
  K6T13_02775: ABC transporter ATP-binding protein [K01996]
  K6T13_10405: ABC transporter ATP-binding protein [K01996]
  K6T13_01725: AMP-binding protein [K01897; EC 6.2.1.3]
  K6T13_06185: long-chain fatty acid--CoA ligase [K01897; EC 6.2.1.3]
  K6T13_10930: AMP-dependent synthetase/ligase [K01897; EC 6.2.1.3]
  K6T13_15615: long-chain fatty acid--CoA ligase [K01897; EC 6.2.1.3]
  K6T13_01205: Crp/Fnr family transcriptional regulator [K10914]
  ribD (K6T13_07785): bifunctional diaminohydroxyphosphoribosylaminopyrimidine deaminase/5-amino-6-(5-phosphoribosylamino)uracil reductase RibD [K11752; EC 3.5.4.26, 1.1.1.193]
  K6T13_11620: ABC transporter substrate-binding protein [K15580]
  K6T13_11615: ABC transporter permease [K15581]
  K6T13_11610: ABC transporter permease [K15582]
  K6T13_11605: ABC transporter ATP-binding protein [K15583]
  K6T13_11600: dipeptide ABC transporter ATP-binding protein [K10823]
  K6T13_01870: ABC transporter substrate-binding protein [K02035]
  K6T13_05415: ABC transporter substrate-binding protein [K02035]
  K6T13_07305: hypothetical protein [K02035]
  K6T13_08170: ABC transporter substrate-binding protein [K02035]
  K6T13_01865: ABC transporter permease [K02033]
  K6T13_05410: ABC transporter permease [K02033]
  K6T13_07310: ABC transporter permease [K02033]
  K6T13_08175: ABC transporter permease [K02033]
  K6T13_01860: ABC transporter permease [K02034]
  K6T13_05405: ABC transporter permease [K02034]
  K6T13_07315: dipeptide/oligopeptide/nickel ABC transporter permease/ATP-binding protein [K02031]
  K6T13_08180: ABC transporter permease [K02034]
  K6T13_01855: ABC transporter ATP-binding protein [K02031]
  K6T13_05400: ATP-binding cassette domain-containing protein [K02031]
  K6T13_08185: ABC transporter ATP-binding protein [K02031]
  K6T13_01850: ATP-binding cassette domain-containing protein [K02032]
  yidC (K6T13_17315): membrane protein insertase YidC [K03217]
  secD (K6T13_02910): protein translocase subunit SecD [K12257]
  secE (K6T13_02195): preprotein translocase subunit SecE [K03073]
  secG (K6T13_08540): preprotein translocase subunit SecG [K03075]
  secY (K6T13_14300): preprotein translocase subunit SecY [K03076]
  yajC (K6T13_07500): preprotein translocase subunit YajC [K03210]
  secA (K6T13_04925): preprotein translocase subunit SecA [K03070; EC 7.4.2.8]
  ftsY (K6T13_11675): signal recognition particle-docking protein FtsY [K03110]
  ffh (K6T13_11655): signal recognition particle protein [K03106; EC 3.6.5.4]
  K6T13_11780: response regulator transcription factor [K07692]
